Organism: Arabidopsis thaliana
Source: MapMan bin assignment (MapMan store resource 532)

Genes assigned to this bin (2):
- AT5G06110 (DnaJ and myb-like DNA-binding domain-containing protein)
- AT3G11450 (DnaJ and Myb-like DNA-binding domain-containing protein)

MapMan bin: Protein homeostasis > protein quality control > ribosome-associated chaperone activities > co-chaperone (ZRF)
Identifier: 19.1.2.3
Parent bin: Protein homeostasis > protein quality control > ribosome-associated chaperone activities
